Acidihalobacter ferrooxydans V8
===============================

Carbohydrate-active enzymes of this genome, by CAZy family (locus or protein name [GenBank protein]).
Taxonomy ID: 1765967
Lineage: cellular organisms; Bacteria; Pseudomonadati; Pseudomonadota; Gammaproteobacteria; Chromatiales; Ectothiorhodospiraceae; Acidihalobacter
Glycoside Hydrolases (GH) in 24 proteins; GlycosylTransferases (GT) in 56 proteins; Carbohydrate Esterases (CE) in 4 proteins; Carbohydrate-Binding Modules (CBM) in 7 proteins

GH3 (1): BW247_10275 [APZ43427.1]
GH13 (3): BW247_03810 [APZ42321.1]; BW247_02405 [APZ42087.1]; BW247_02015 [APZ42024.1]
GH15 (1): BW247_11135 [APZ44682.1]
GH23 (4): BW247_00970 [APZ41842.1]; BW247_04000 [APZ42356.1]; BW247_03050 [APZ44515.1]; BW247_13665 [APZ44008.1]
GH23+CBM50+CBM50+CBM50+CBM50+CBM50+CBM50+CBM50 (1): BW247_14555 [APZ44162.1]
GH24 (1): BW247_08485 [APZ43119.1]
GH31 (1): BW247_15660 [APZ44345.1]
GH57 (1): BW247_09035 [APZ43219.1]
GH73 (1): BW247_07695 [APZ42991.1]
GH77 (1): BW247_09030 [APZ43218.1]
GH100 (1): BW247_13515 [APZ43983.1]
GH103 (1): BW247_14290 [APZ44730.1]
GH166 (1): BW247_11715 [APZ43673.1]
GH166+CE21 (1): BW247_10060 (fragment) [APZ43391.1]
GH186 (1): BW247_03745 [APZ44535.1]
GHnc (3): BW247_05655 [APZ44559.1]; BW247_11565 [APZ43646.1]; BW247_14285 [APZ44117.1]
GT2 (13): BW247_10560 [APZ43475.1]; BW247_05895 [APZ44561.1]; BW247_02205 [APZ44493.1]; BW247_03760 [APZ42312.1]; BW247_06760 [APZ42830.1]; BW247_10575 [APZ43478.1]; BW247_00795 [APZ41810.1]; BW247_02550 [APZ42112.1]; BW247_08230 [APZ43080.1]; BW247_10565 [APZ43476.1]; BW247_13395 [APZ43964.1]; BW247_10555 [APZ43474.1]; BW247_12545 [APZ43814.1]
GT2+GT4 (1): BW247_07725 [APZ44607.1]
GT4 (20): BW247_10510 [APZ43466.1]; BW247_10920 [APZ43535.1]; BW247_12520 [APZ43809.1]; BW247_12535 [APZ43812.1]; BW247_06765 [APZ42831.1]; BW247_10620 [APZ44666.1]; BW247_06750 (fragment) [APZ42828.1]; BW247_11885 [APZ43705.1]; BW247_06770 [APZ42832.1]; BW247_13415 [APZ43967.1]; BW247_10550 [APZ43473.1]; BW247_06920 [APZ42859.1]; BW247_12635 [APZ43831.1]; BW247_10645 [APZ43490.1]; BW247_13425 [APZ44715.1]; BW247_10090 [APZ43397.1]; BW247_10625 [APZ44667.1]; BW247_10635 [APZ43488.1]; BW247_10600 [APZ43483.1]; BW247_13410 [APZ43966.1]
GT5 (1): BW247_02430 [APZ42092.1]
GT9 (5): BW247_02555 [APZ42113.1]; BW247_12515 [APZ43808.1]; BW247_12530 [APZ43811.1]; BW247_12560 [APZ43817.1]; BW247_02560 [APZ42114.1]
GT19 (1): BW247_09090 [APZ43228.1]
GT30 (2): BW247_02965 (fragment) [APZ42181.1]; BW247_06330 [APZ42756.1]
GT35 (2): BW247_14735 [APZ44188.1]; BW247_04505 [APZ42439.1]
GT51 (3): BW247_15470 [APZ44319.1]; BW247_10430 [APZ43451.1]; BW247_03880 [APZ42335.1]
GT81 (1): BW247_14780 [APZ44195.1]
GT119 (3): BW247_02715 [APZ42140.1]; BW247_14295 [APZ44731.1]; BW247_02085 [APZ42035.1]
GT121 (1): BW247_10605 [APZ43484.1]
GTnc (2): BW247_10845 [APZ44675.1]; BW247_08505 [APZ43123.1]
CE4 (2): BW247_12155 [APZ43745.1]; BW247_12195 [APZ43753.1]
CE11 (1): BW247_02755 [APZ42145.1]
CBM48+GH13 (1): BW247_09045 [APZ43221.1]
CBM50 (5): BW247_01860 [APZ41997.1]; BW247_13150 [APZ44711.1]; BW247_02080 [APZ42034.1]; BW247_15845 [APZ44378.1]; BW247_10360 [APZ43438.1]